Pathway: Galactose metabolism - Streptomyces sirii
KEGG pathway ssir00052
Organism: Streptomyces sirii (Prokaryotes > Bacteria > Actinomycetota > Streptomyces)
Projected from a reference pathway through KEGG orthologs, so not all of it need apply to this organism.
Only part of this genome's gene assignments is listed here.
Class: Metabolism > Carbohydrate metabolism

Galactose degradation, Leloir pathway, galactose => alpha-D-glucose-1P (module M00632, complete in this genome):
(1) D-Galactose => alpha-D-Galactose. Reaction R10619.
(2) alpha-D-Galactose => alpha-D-Galactose 1-phosphate. Reaction R01092.
(3) alpha-D-Galactose 1-phosphate + UDP-glucose <=> UDP-alpha-D-galactose + D-Glucose 1-phosphate. UDP-glucose + alpha-D-Galactose 1-phosphate <=> D-Glucose 1-phosphate + UDP-alpha-D-galactose (R00955, EC 2.7.7.12). Catalysed by UDPglucose--hexose-1-phosphate uridylyltransferase: galT (WAB15_17370).
(4) UDP-alpha-D-galactose <=> UDP-glucose. UDP-glucose <=> UDP-alpha-D-galactose (R00291, EC 5.1.3.2). Catalysed by UDP-glucose 4-epimerase: galE (WAB15_16530).

Further reactions:
  D-Galactonate => 2-Dehydro-3-deoxy-D-galactonate. D-Galactonate <=> 2-Dehydro-3-deoxy-D-galactonate + H2O (R03033, EC 4.2.1.6). Catalysed by galactonate dehydratase: dgoD (WAB15_13310).
  D-Tagatose 6-phosphate <=> D-Tagatose 1,6-bisphosphate. D-Tagatose 6-phosphate + ATP <=> D-Tagatose 1,6-bisphosphate + ADP (R03236, EC 2.7.1.11). Catalysed by ATP-dependent phosphofructokinase / diphosphate-dependent phosphofructokinase: WAB15_36925.
  Galactan => D-Galactose. Galactan + H2O <=> D-Galactose + Galactan (R01105, EC 3.2.1.23). Catalysed by beta-galactosidase: WAB15_11335.
  alpha-D-Galactosyl-(1->3)-1D-myo-inositol <=> D-Galactose + myo-Inositol. alpha-D-Galactosyl-(1->3)-1D-myo-inositol + H2O <=> myo-Inositol + D-Galactose (R01194, EC 3.2.1.22). Catalysed by alpha-galactosidase: WAB15_07450.
  Raffinose => Sucrose. Raffinose + H2O <=> D-Galactose + Sucrose (R01103, EC 3.2.1.22). Catalysed by alpha-galactosidase: WAB15_07450.
  Melibiose => D-Galactose + D-Glucose. Melibiose + H2O <=> D-Galactose + D-Glucose (R01101, EC 3.2.1.22). Catalysed by alpha-galactosidase: WAB15_07450.
  Stachyose => D-Galactose + Raffinose. Stachyose + H2O <=> Raffinose + D-Galactose (R03634, EC 3.2.1.22). Catalysed by alpha-galactosidase: WAB15_07450.
  D-Gal alpha 1->6D-Gal alpha 1->6D-Glucose => Melibiose + D-Galactose. D-Gal alpha 1->6D-Gal alpha 1->6D-Glucose + H2O <=> D-Galactose + Melibiose (R05549, EC 3.2.1.22). Catalysed by alpha-galactosidase: WAB15_07450.
  D-Glucose 1-phosphate <=> UDP-glucose. UTP + D-Glucose 1-phosphate <=> Diphosphate + UDP-glucose (R00289, EC 2.7.7.9). Catalysed by UTP--glucose-1-phosphate uridylyltransferase: galU (WAB15_17630).
  3-beta-D-Galactosyl-sn-glycerol <=> Glycerol + D-Galactose. 3-beta-D-Galactosyl-sn-glycerol + H2O <=> D-Galactose + Glycerol (R01104, EC 3.2.1.22). Catalysed by alpha-galactosidase: WAB15_07450.
  Epimelibiose <=> D-Mannose + D-Galactose. Epimelibiose + H2O <=> D-Mannose + D-Galactose (R01329, EC 3.2.1.22). Catalysed by alpha-galactosidase: WAB15_07450.
  Melibiitol <=> D-Sorbitol + D-Galactose. Melibiitol + H2O <=> D-Sorbitol + D-Galactose (R02926, EC 3.2.1.22). Catalysed by alpha-galactosidase: WAB15_07450.

Modules complete in this genome:
  Galactose degradation, Leloir pathway, galactose => alpha-D-glucose-1P (M00632)
  UDP-Gal biosynthesis, Gal => UDP-Gal (M00554)
